# RNA biosynthesis > transcriptional regulation > B3  transcription factor superfamily > transcription factor (ARF)

Organism: Oryza sativa ssp. indica
Source: MapMan bin assignment (PLAZA 5.0)

Genes assigned to this bin (24):
- OsR498G0511180700.01
- OsR498G0613174400.01
- OsR498G1222099000.01
- OsR498G1018914700.01
- OsR498G0101731800.01
- OsR498G0102010200.01
- OsR498G0409467400.01
- OsR498G0408911500.01
- OsR498G0613206900.01
- OsR498G0511345700.01
- OsR498G0409441200.01
- OsR498G0203029300.01
- OsR498G0102626700.01
- OsR498G0202941400.01
- OsR498G0408632900.01
- OsR498G0409537200.01
- OsR498G1120245800.01
- OsR498G0816479800.01
- OsR498G0100499700.01
- OsR498G0204360900.01
- OsR498G1221599600.01
- OsR498G0613264700.01
- OsR498G0611782500.01
- OsR498G0204112700.01

Identifier: 15.5.5.1
Parent bin: RNA biosynthesis > transcriptional regulation > B3  transcription factor superfamily
